1,6-anhydro-N-acetylmuramate degradation in Sutcliffiella cohnii

Class: Amino-sugar metabolism. Proteins placed by automatic annotation (unreviewed entries).

Member: anhydro-N-acetylmuramic acid kinase (EC 2.7.1.170). Genes: anmK (BC6307_17255, A0A223KTV2)
  1,6-anhydro-N-acetyl-beta-muramate + ATP + H2O = N-acetyl-D-muramate 6-phosphate + ADP + H(+) [RHEA:24952]
